One subsystem of Gut microbiome atlas model msp_1121, a genome-scale metabolic model of unclassified Lachnospiraceae (metagenomic species pangenome msp_1121): 26 reactions.
The model file names no subsystems; reactions are grouped by the subsystem or pathway that their identifiers have in BiGG, VMH, KEGG or MetaCyc, so a group may be only a fragment of its pathway.

- UDP-glucose <=> UDP-galactose in the cytosol. UDPglucose 4-epimerase (EC 5.1.3.2), no gene assigned.
- UDP-galactose <=> UDP-D-galacto-1,4-furanose in the cytosol. UDP-D-galactopyranose furanomutase (EC 5.4.99.9), no gene assigned.
- UDP-glucose + D-Galactose 1-phosphate <=> UDP-galactose + Glucose-1-phosphate in the cytosol. UDPglucose:alpha-D-galactose-1-phosphate uridylyltransferase (EC 2.7.7.12), no gene assigned.
- H2O + Galactosylglycerol => Glycerol + Galactose in the cytosol. Galactosylglycerol galactohydrolase (EC 3.2.1.22), no gene assigned.
- H2O + O2 + Galactose => H2O2 + H+ + D-Galactonate in the cytosol. D-Galactose:oxygen 6-oxidoreductase (EC 1.1.3.9), no gene assigned.
- D-Galactonate => H2O + 2-Dehydro-3-deoxy-D-galactonate in the cytosol. D-Galactonate hydro-lyase (EC 4.2.1.6), no gene assigned.
- NADH + H+ + Galactose <=> NAD + Dulcose in the cytosol. D-Galactose:NAD+ 1-oxidoreductase (EC 1.1.1.21), no gene assigned.
- H+ + Dulcose + Protein N-pros-phosphohistidine => Galactitol 1-phosphate + Protein histidine in the cytosol. Protein-N(pai)-phosphohistidine:sugar N(pai)-phosphotransferase (EC 2.7.1.69), no gene assigned.
- NADPH + H+ + Galactose <=> NADP + Dulcose in the cytosol. D-Galactose:NADP+ 1-oxidoreductase (EC 1.1.1.21), no gene assigned.
- H2O + Galactinol => Galactose + L-Inositol in the cytosol. 1-alpha-D-Galactosyl-myo-inositol galactohydrolase (EC 3.2.1.22), no gene assigned.
- H2O + Epimelibiose => Galactose + D-Mannose in the cytosol. Epimelibiose galactohydrolase (EC 3.2.1.22), no gene assigned.
- H2O + Melibiitol => Galactose + Sorbitol in the cytosol. Melibiitol galactohydrolase (EC 3.2.1.22), no gene assigned.
- ATP + D-Tagatose 6-phosphate => ADP + D-Tagatose 1,6-biphosphate in the cytosol. ATP:D-tagatose-6-phosphate 1-phosphotransferase (EC 2.7.1.11, 2.7.1.144, 2.7.1.145, 2.7.1.56), no gene assigned.
- D-Tagatose 1,6-biphosphate <=> Glycerone-phosphate + Glyceraldehyde3-phosphate in the cytosol. D-Tagatose 1,6-bisphosphate triosephosphate lyase (EC 4.1.2.40), no gene assigned.
- ITP + D-Tagatose 6-phosphate <=> IDP + D-Tagatose 1,6-biphosphate in the cytosol. ITP:D-Tagatose 6-phosphate 1-phosphotransferase (EC 2.7.1.11), no gene assigned.
- CTP + D-Tagatose 6-phosphate => CDP + D-Tagatose 1,6-biphosphate in the cytosol. CTP:D-Tagatose 6-phosphate 1-phosphotransferase (EC 2.7.1.11), no gene assigned.
- UTP + D-Tagatose 6-phosphate => UDP + D-Tagatose 1,6-biphosphate in the cytosol. UTP:D-Tagatose 6-phosphate 1-phosphotransferase (EC 2.7.1.11), no gene assigned.
- H2O + Stachyose => Galactose + Melitose in the cytosol. a-galactosidase (stachyose) (EC 3.2.1.22), no gene assigned.
- H2O + Melitose => Sucrose + Galactose in the cytosol. Raffinose galactohydrolase (EC 3.2.1.22), no gene assigned.
- H2O + Sucrose => D-Glucose + D-Fructose in the cytosol. alpha-D-Glucoside glucohydrolase (EC 3.2.1.20, 3.2.1.26, 3.2.1.48), no gene assigned.
- H2O + Melitose => D-Fructose + Melibiose in the cytosol. Raffinose fructohydrolase (EC 3.2.1.26), no gene assigned.
- H2O + Melibiose => D-Glucose + Galactose in the cytosol. alpha-D-Glucoside glucohydrolase (EC 3.2.1.20, 3.2.1.22), no gene assigned.
- H2O + Stachyose => D-Fructose + Manninotriose in the cytosol. Stachyose fructohydrolase (EC 3.2.1.26), no gene assigned.
- H2O + Manninotriose => Galactose + Melibiose in the cytosol. rxn03838 (EC 3.2.1.22), no gene assigned.
- H+ + N-Acetyl-D-chondrosamine + Protein N-pros-phosphohistidine => N-Acetyl-D-galactosamine 6-phosphate + Protein histidine in the cytosol. Protein-N(pai)-phosphohistidine:N-Acetyl-D-galactosamine (EC 2.7.1.69), no gene assigned.
- H+ + D-Chondrosamine + Protein N-pros-phosphohistidine => D-Galactosamine 6-phosphate + Protein histidine in the cytosol. Protein-N(pai)-phosphohistidine:D-Galactosamine (EC 2.7.1.69), no gene assigned.

Subsystem: Galactose metabolism